EMBL GEMs Moraxella oblonga NBRC 102422: Arginine and proline metabolism
Organism: Moraxella oblonga NBRC 102422
25 reactions and 20 genes.
The model file names no subsystems; reactions are grouped by the subsystem or pathway that their identifiers have in BiGG, VMH, KEGG or MetaCyc, so a group may be only a fragment of its pathway.

reaction | equation | compartment | EC | gene rule | PMID
Acetylornithine deacetylase | N2-Acetyl-L-ornithine + H2O → Acetate + Ornithine | cytosol | 3.5.1.16 | - | -
Ornithine carbamoyltransferase | Carbamoyl phosphate + Ornithine ⇌ L-Citrulline + H+ + Phosphate | cytosol | 2.1.3.3 | WP_066803133.1 | -
Argininosuccinate synthase | L-Aspartate + ATP + L-Citrulline → AMP + N(omega)-(L-Arginino)succinate + H+ + Diphosphate | cytosol | 6.3.4.5 | WP_066801657.1 | -
Argininosuccinate lyase | N(omega)-(L-Arginino)succinate ⇌ L-Arginine + Fumarate | cytosol | 4.3.2.1 | WP_066801657.1 or WP_066804574.1 | -
Ornithine transaminase | 2-Oxoglutarate + Ornithine → L-Glutamate + L-Glutamate 5-semialdehyde | cytosol | 2.6.1.13 | WP_066802020.1 | -
L-glutamate 5-semialdehyde dehydratase (spontaneous) | L-Glutamate 5-semialdehyde → 1-Pyrroline-5-carboxylate + H+ + H2O | cytosol | - | none (spontaneous) | -
1-pyrroline-5-carboxylate dehydrogenase | 1-Pyrroline-5-carboxylate + 2 H2O + NAD+ → L-Glutamate + H+ + NADH | cytosol | 1.5.1.12 | WP_066800127.1 | -
N-acetylglutamate synthase | Acetyl-CoA + L-Glutamate → N-Acetyl-L-glutamate + CoA + H+ | cytosol | 2.3.1.1 | WP_066799963.1 or WP_066800646.1 | -
Acetylglutamate kinase | N-Acetyl-L-glutamate + ATP → N-Acetyl-L-glutamyl 5-phosphate + ADP | cytosol | 2.7.2.8 | WP_066801637.1 | -
N-acetyl-g-glutamyl-phosphate reductase | N-Acetyl-L-glutamate 5-semialdehyde + NADP+ + Phosphate ⇌ N-Acetyl-L-glutamyl 5-phosphate + H+ + NADPH | cytosol | 1.2.1.38 | WP_066803605.1 | -
Acetylornithine transaminase | N2-Acetyl-L-ornithine + 2-Oxoglutarate ⇌ N-Acetyl-L-glutamate 5-semialdehyde + L-Glutamate | cytosol | 2.6.1.11 | WP_066802020.1 | -
Glutamate 5-kinase | ATP + L-Glutamate → ADP + L-Glutamate 5-phosphate | cytosol | 2.7.2.11 | WP_066801478.1 | -
Glutamate-5-semialdehyde dehydrogenase | L-Glutamate 5-phosphate + H+ + NADPH → L-Glutamate 5-semialdehyde + NADP+ + Phosphate | cytosol | 1.2.1.41 | WP_066804117.1 | -
2-keto-4-methylthiobutyrate transamination | L-Glutamate + 2-keto-4-methylthiobutyrate → 2-Oxoglutarate + L-Methionine | cytosol | 2.6.1.5, 2.6.1.57 | WP_066802532.1 or WP_066803749.1 | -
4-aminobutyrate transaminase | 4-Aminobutanoate + 2-Oxoglutarate → L-Glutamate + Succinic semialdehyde | cytosol | 2.6.1.19 | WP_066802020.1 | -
Succinate-semialdehyde dehydrogenase (NAD) | H2O + NAD+ + Succinic semialdehyde → 2 H+ + NADH + Succinate | cytosol | 1.2.1.24 | WP_066804789.1 | -
Succinate-semialdehyde dehydrogenase (NADP) | H2O + NADP+ + Succinic semialdehyde → 2 H+ + NADPH + Succinate | cytosol | 1.2.1.79 | WP_066804789.1 | -
Pyrroline-5-carboxylate reductase | 1-Pyrroline-5-carboxylate + 2 H+ + NADPH → NADP+ + L-Proline | cytosol | 1.5.1.2 | WP_066803742.1 | -
Proline dehydrogenase | FAD + L-Proline → 1-Pyrroline-5-carboxylate + FADH2 + H+ | cytosol | 1.5.99.8 | WP_066800127.1 | -
Aminopeptidase (pro-gly) | H2O + L-Prolinylglycine → Glycine + L-Proline | cytosol | - | WP_066800579.1 or WP_066802892.1 or WP_066805625.1 | -
Carbamoyl-phosphate synthase (glutamine-hydrolysing) | 2 ATP + L-Glutamine + H2O + Bicarbonate → 2 ADP + Carbamoyl phosphate + L-Glutamate + 2 H+ + Phosphate | cytosol | 6.3.5.5 | WP_066805037.1 or WP_066805045.1 or (WP_066805037.1 and WP_066805045.1) | -
5-methylthioribose kinase | 5-Methylthio-D-ribose + ATP → ADP + H+ + 5-Methylthio-5-deoxy-D-ribose 1-phosphate | cytosol | 2.7.1.100 | - | -
5-methylthioribose-1-phosphate isomerase | 5-Methylthio-5-deoxy-D-ribose 1-phosphate ⇌ 5-Methylthio-5-deoxy-D-ribulose 1-phosphate | cytosol | 5.3.1.23 | - | -
5-Methylthio-5-deoxy-D-ribulose 1-phosphate dehydratase | 5-Methylthio-5-deoxy-D-ribulose 1-phosphate → H2O + 2,3-diketo-5-methylthio-1-phosphopentane | cytosol | 4.2.1.109 | - | -
2 3 diketo 5 methylthio 1 phosphopentane degradation reaction | 3 H2O + 2,3-diketo-5-methylthio-1-phosphopentane → Formate + 6 H+ + Phosphate + 2-keto-4-methylthiobutyrate | cytosol | - | - | -

Genes: WP_066802020.1, WP_066801637.1, WP_066799963.1, WP_066800646.1, WP_066803605.1, WP_066800579.1, WP_066802892.1, WP_066805625.1, WP_066801657.1, WP_066804574.1, WP_066805037.1, WP_066805045.1, WP_066804117.1, WP_066801478.1, WP_066803133.1, WP_066800127.1, WP_066803742.1, WP_066804789.1, WP_066802532.1, WP_066803749.1